Organism: Monilinia fructigena. Proteins placed by automatic annotation (unreviewed entries).

Other members. Genes: DID88_001061 (A0A395IZ10)

Pathway: L-methionine biosynthesis via de novo pathway (amino-acid biosynthesis) in Monilinia fructigena.
